Protein modification > phosphorylation > TKL protein kinase superfamily > protein kinase (RKF3)
Oropetium thomaeum, MapMan bin assignment (PLAZA 5.0)

Identifier: 18.4.1.23
Parent bin: Protein modification > phosphorylation > TKL protein kinase superfamily

Genes assigned to this bin (3):
- Ot_Chr3_g25039
- Ot_Chr5_g05053
- Ot_Chr3_g13000
